Purine nucleoside salvage in Aegithalos caudatus

Class: Purine metabolism. Proteins placed by automatic annotation (unreviewed entries).

Member: purine-nucleoside phosphorylase (EC 2.4.2.1). Genes: Pnp (AEGCAU_R03007, A0A850Y3V0)
  guanosine + phosphate = alpha-D-ribose 1-phosphate + guanine [RHEA:13233]
  inosine + phosphate = alpha-D-ribose 1-phosphate + hypoxanthine [RHEA:27646]
  2'-deoxyguanosine + phosphate = 2-deoxy-alpha-D-ribose 1-phosphate + guanine [RHEA:27738]
  2'-deoxyinosine + phosphate = 2-deoxy-alpha-D-ribose 1-phosphate + hypoxanthine [RHEA:27750]
